Fatty acid biosynthesis in Xanthomarina spongicola

Class: Lipid metabolism. Proteins placed by automatic annotation (unreviewed entries).

Member: beta-ketoacyl-[acyl-carrier-protein] synthase III (EC 2.3.1.180). Genes: fabH (LX78_02009, A0A316DMC5), fabH (LX78_00211, A0A316DQZ8)
  malonyl-[ACP] + acetyl-CoA + H(+) = 3-oxobutanoyl-[ACP] + CO2 + CoA [RHEA:12080]
Member: 3-oxoacyl-[acyl-carrier-protein] reductase (EC 1.1.1.100). Genes: LX78_01291 (A0A316DPE2)
  a (3R)-hydroxyacyl-[ACP] + NADP(+) = a 3-oxoacyl-[ACP] + NADPH + H(+) [RHEA:17397]
Member: beta-ketoacyl-[acyl-carrier-protein] synthase I (EC 2.3.1.41); beta-ketoacyl-[acyl-carrier-protein] synthase II (EC 2.3.1.179). Genes: LX78_00099 (A0A316EBW5)
  a fatty acyl-[ACP] + malonyl-[ACP] + H(+) = a 3-oxoacyl-[ACP] + holo-[ACP] + CO2 [RHEA:22836]
  (9Z)-hexadecenoyl-[ACP] + malonyl-[ACP] + H(+) = 3-oxo-(11Z)-octadecenoyl-[ACP] + holo-[ACP] + CO2 [RHEA:55040]
Other members. Genes: acpP (LX78_00100, A0A316DQQ2), acpP (LX78_00442, A0A316DU72), LX78_00210 (A0A316EC80)
